# Tryptophan metabolism - Rhizobium favelukesii
KEGG pathway rhl00380
Organism: Rhizobium favelukesii (Prokaryotes > Bacteria > Alphaproteobacteria > Rhizobium)
Genes are placed on KEGG's reference pathway by orthology. The organism may not use every step.
Class: Metabolism > Amino acid metabolism

Reactions
3-Hydroxyanthranilate => Cinnavalininate. 2 3-Hydroxyanthranilate + 4 Oxygen <=> Cinnavalininate + 2 Superoxide + 2 Hydrogen peroxide + 2 H+ (R02670, EC 1.11.1.21, 1.11.1.6). Catalysed by catalase: katE (LPU83_pLPU83d0346); catalase-peroxidase: katG (LPU83_3327).
Indole-3-acetaldehyde => Indole-3-acetate. Indole-3-acetaldehyde + NAD+ + H2O <=> Indole-3-acetate + NADH + H+ (R02678, EC 1.2.1.3). Catalysed by aldehyde dehydrogenase (NAD+): LPU83_pLPU83c0179, LPU83_pLPU83d0719, LPU83_pLPU83d0736, LPU83_pLPU83d1679.
(Indol-3-yl)acetamide => Indole-3-acetate. (Indol-3-yl)acetamide + H2O <=> Indole-3-acetate + Ammonia (R03096, EC 3.5.1.4). Catalysed by amidase: gatA (LPU83_pLPU83c0215).
3-Indoleacetonitrile => (Indol-3-yl)acetamide. (Indol-3-yl)acetamide <=> 3-Indoleacetonitrile + H2O (R04020, EC 4.2.1.84). Catalysed by nitrile hydratase subunit alpha: nthA (LPU83_2667); nitrile hydratase subunit beta: nthB (LPU83_2666).
3-Hydroxykynurenamine => 4,8-Dihydroxyquinoline. 3-Hydroxykynurenamine + Oxygen <=> 4,8-Dihydroxyquinoline + Ammonia + Hydrogen peroxide (R04907, EC 1.4.3.4). Catalysed by monoamine oxidase: LPU83_pLPU83c0448.
2-Oxoadipate => Glutaryl-CoA. 2-Oxoadipate + CoA + NAD+ <=> Glutaryl-CoA + CO2 + NADH + H+ (R01933, EC 1.2.1.-). Catalysed by dihydrolipoyl dehydrogenase: lpd (LPU83_2555), lpdA (LPU83_3911), lpdV (LPU83_pLPU83d0278); 2-oxoglutarate dehydrogenase E2 component (dihydrolipoamide succinyltransferase): sucB (LPU83_3915), LPU83_pLPU83d1396.
Glutaryl-CoA => Crotonoyl-CoA. Glutaryl-CoA + Electron-transferring flavoprotein <=> Crotonoyl-CoA + Reduced electron-transferring flavoprotein + CO2 (R02488, EC 1.3.8.6). Catalysed by glutaryl-CoA dehydrogenase: Gcdh (LPU83_pLPU83d0051).
Crotonoyl-CoA => (S)-3-Hydroxybutanoyl-CoA. (S)-3-Hydroxybutanoyl-CoA <=> Crotonoyl-CoA + H2O (R03026, EC 4.2.1.17). Catalysed by enoyl-CoA hydratase: LPU83_0438; 3-hydroxyacyl-CoA dehydrogenase / enoyl-CoA hydratase / 3-hydroxybutyryl-CoA epimerase: fadJ (LPU83_0707).
(S)-3-Hydroxybutanoyl-CoA => Acetoacetyl-CoA. (S)-3-Hydroxybutanoyl-CoA + NAD+ <=> Acetoacetyl-CoA + NADH + H+ (R01975, EC 1.1.1.35). Catalysed by 3-hydroxyacyl-CoA dehydrogenase / enoyl-CoA hydratase / 3-hydroxybutyryl-CoA epimerase: fadJ.
Acetoacetyl-CoA => Acetyl-CoA. 2 Acetyl-CoA <=> CoA + Acetoacetyl-CoA (R00238, EC 2.3.1.9). Catalysed by acetyl-CoA C-acetyltransferase: fadA (LPU83_0709), phbA (LPU83_4083), LPU83_pLPU83d0283.
5-Hydroxykynurenamine => 4,6-Dihydroxyquinoline. 5-Hydroxykynurenamine + H2O + Oxygen <=> 4,6-Dihydroxyquinoline + Ammonia + Hydrogen peroxide + H2O (R04908, EC 1.4.3.4). Catalysed by monoamine oxidase: LPU83_pLPU83c0448.
Serotonin => 5-Hydroxyindoleacetaldehyde. Serotonin + H2O + Oxygen <=> 5-Hydroxyindoleacetaldehyde + Ammonia + Hydrogen peroxide (R02908, EC 1.4.3.4). Catalysed by monoamine oxidase: LPU83_pLPU83c0448.
5-Hydroxyindoleacetaldehyde => 5-Hydroxyindoleacetate. 5-Hydroxyindoleacetaldehyde + NAD+ + H2O <=> 5-Hydroxyindoleacetate + H+ + NADH (R04903, EC 1.2.1.3). Catalysed by aldehyde dehydrogenase (NAD+): LPU83_pLPU83c0179, LPU83_pLPU83d0719, LPU83_pLPU83d0736, LPU83_pLPU83d1679.
Tryptamine => Indole-3-acetaldehyde. Tryptamine + H2O + Oxygen <=> Indole-3-acetaldehyde + Ammonia + Hydrogen peroxide (R02173, EC 1.4.3.4). Catalysed by monoamine oxidase: LPU83_pLPU83c0448.
